Potri.001G137600 targets
Populus trichocarpa, PlantRegMap

Method: promoter motif matches that lie in conserved elements or pass the FunTFBS conservation filter

Targets with a functional binding site (FunTFBS) (13):
Potri.003G028200, Potri.006G094900, Potri.001G140200, Potri.T033000, Potri.005G143100, Potri.019G018100, Potri.016G109200, Potri.T090400, Potri.004G032600, Potri.016G107200, Potri.001G241200, Potri.010G184500, Potri.009G104900

Targets with a motif in a conserved element (23):
Potri.001G017400, Potri.001G460800, Potri.002G138800, Potri.002G193300, Potri.003G033500, Potri.003G034600, Potri.003G094000, Potri.006G040300, Potri.006G069500, Potri.006G247800, Potri.008G004400, Potri.008G031400, Potri.008G165600, Potri.008G196800, Potri.010G245700, Potri.011G101900, Potri.013G046100, Potri.014G118300, Potri.015G022600, Potri.018G131500, Potri.019G080400, Potri.019G103300, Potri.T090700
